Methionine biosynthesis in Rubrivivax gelatinosus IL144

Genome GCF_000284255.1 (Betaproteobacteria); 7 of 10 orthologous groups present.

- ThrA, Homoserine dehydrogenase (COG0460; EC 1.1.1.3): RGE_RS15865 (WP_014429459.1, 436 aa)
  (1) L-homoserine + NAD(+) = L-aspartate 4-semialdehyde + NADH + H(+). (2) L-homoserine + NADP(+) = L-aspartate 4-semialdehyde + NADPH + H(+)
- MetC, Cystathionine gamma-synthase (COG0626; EC 2.5.1.48): RGE_RS06165 (WP_014427472.1, 401 aa), RGE_RS07080 (WP_014427652.1, 403 aa), RGE_RS09785 (WP_014428211.1, 397 aa), RGE_RS15105 (WP_014429304.1, 384 aa)
  O-succinyl-L-homoserine + L-cysteine = L,L-cystathionine + succinate + H(+)
- MET2, Homoserine O-acetyltransferase (COG2021; EC 2.3.1.31): RGE_RS22175 (WP_014430721.1, 384 aa)
  L-homoserine + acetyl-CoA = O-acetyl-L-homoserine + CoA
- MET17, O-acetylhomoserine sulfhydrylase (COG2873; EC 2.5.1.49): RGE_RS07780 (WP_014427791.1, 432 aa), RGE_RS09710 (WP_014428195.1, 436 aa)
  O-acetyl-L-homoserine + methanethiol = L-methionine + acetate + H(+)
- MetH1, Methionine synthase I (cobalamin-dependent), methyltransferase domain (COG0646; EC 2.1.1.13): RGE_RS01015 (WP_014426445.1, 352 aa)
  (6S)-5-methyl-5,6,7,8-tetrahydrofolate + L-homocysteine = (6S)-5,6,7,8-tetrahydrofolate + L-methionine
- MetH2, Methionine synthase I, cobalamin-binding domain (COG1410; EC 2.1.1.13): RGE_RS01240 (WP_014426488.1, 907 aa)
  (6S)-5-methyl-5,6,7,8-tetrahydrofolate + L-homocysteine = (6S)-5,6,7,8-tetrahydrofolate + L-methionine
- MetK, S-adenosylmethionine synthetase (COG0192; EC 2.5.1.6): RGE_RS02515 (WP_014426730.1, 393 aa)
  L-methionine + ATP + H2O = S-adenosyl-L-methionine + phosphate + diphosphate
Not found in this genome: MetA (COG1897), MetE (COG0620), MetK2 (COG1812)
